MapMan bin: Protein homeostasis > ubiquitin-proteasome system > 26S proteasome > 19S regulatory particle > ATPase components > regulatory component RPT6
Species: Micromonas commoda
Database: MapMan bin assignment (PLAZA 5.0)
Identifier: 19.2.5.2.1.6
Parent bin: Protein homeostasis > ubiquitin-proteasome system > 26S proteasome > 19S regulatory particle > ATPase components

Genes assigned to this bin (1):
- MCO07G092
